A KEGG organism pathway
Organism: Leuconostoc pseudomesenteroides (Prokaryotes > Bacteria > Bacilli > Leuconostoc)
Derived from the reference map by orthology, which does not show that the pathway is active here.

[Reactions]
L-Alanine <=> D-Alanine (R00401, EC 5.1.1.1). Catalysed by alanine racemase: alr (FGL85_04505), alr (FGL85_03630), alr (FGL85_02865).
D-Alanine => D-Alanyl-D-alanine. ATP + 2 D-Alanine <=> ADP + Orthophosphate + D-Alanyl-D-alanine (R01150, EC 6.3.2.4). Catalysed by D-alanine-D-alanine ligase: FGL85_00845.
D-Alanine => O-D-Alanyl-poly(ribitol phosphate). ATP + D-Alanine + Poly(ribitol phosphate) <=> AMP + Diphosphate + O-D-Alanyl-poly(ribitol phosphate) (R02718, EC 6.1.1.13). Catalysed by D-alanine--poly(phosphoribitol) ligase subunit 1: dltA (FGL85_03605); D-alanine--poly(phosphoribitol) ligase subunit 2: dltC (FGL85_03615).
D-Glutamine => D-Glutamate. D-Glutamine + H2O <=> D-Glutamate + Ammonia (R01579, EC 3.5.1.2). Catalysed by phosphoribosylformylglycinamidine synthase subunit PurQ / glutaminase: purQ (FGL85_06220).
D-Glutamate => UDP-N-acetylmuramoyl-L-alanyl-D-glutamate. ATP + UDP-N-acetylmuramoyl-L-alanine + D-Glutamate <=> ADP + Orthophosphate + UDP-N-acetylmuramoyl-L-alanyl-D-glutamate (R02783, EC 6.3.2.9). Catalysed by UDP-N-acetylmuramoylalanine--D-glutamate ligase: FGL85_09925.
N-Acetyl-D-glutamate <=> N-Acetyl-L-glutamate (R13097, EC 5.1.1.25). Catalysed by L-Ala-D/L-Glu epimerase / N-acetyl-D-glutamate racemase: FGL85_08035, FGL85_08040.
L-Glutamate <=> D-Glutamate (R00260, EC 5.1.1.3). Catalysed by glutamate racemase: FGL85_05560.
meso-2,6-Diaminoheptanedioate => L-Lysine. meso-2,6-Diaminoheptanedioate <=> L-Lysine + CO2 (R00451, EC 4.1.1.20). Catalysed by diaminopimelate decarboxylase: lysA (FGL85_05890).

Name of this pathway: D-Amino acid metabolism - Leuconostoc pseudomesenteroides
KEGG pathway lpse00470
Class: Metabolism > Metabolism of other amino acids
